Phosphatidylethanolamine biosynthesis in Gammaproteobacteria bacterium LSUCC0057

Class: Phospholipid metabolism. Proteins placed by automatic annotation (unreviewed entries).

Sub-pathway: phosphatidylethanolamine from CDP-diacylglycerol
Step 2 of 2: phosphatidylserine decarboxylase (EC 4.1.1.65). Genes: psd (E3W66_08215, A0A4Y8UI18)
  a 1,2-diacyl-sn-glycero-3-phospho-L-serine + H(+) = a 1,2-diacyl-sn-glycero-3-phosphoethanolamine + CO2 [RHEA:20828]
